Regulon: C.cajan_44547 targets
Species: Cajanus cajan
Database: PlantRegMap
Method: promoter scan with the factor's binding motif, no further support

Genes with the motif in their promoter (539):
C.cajan_00016, C.cajan_00144, C.cajan_00152, C.cajan_00264, C.cajan_00277, C.cajan_00278, C.cajan_00294, C.cajan_00359, C.cajan_00421, C.cajan_00569, C.cajan_00698, C.cajan_01050, C.cajan_01383, C.cajan_01402, C.cajan_01517, C.cajan_01719, C.cajan_01764, C.cajan_01847, C.cajan_01883, C.cajan_02143, C.cajan_02177, C.cajan_02316, C.cajan_02364, C.cajan_02414, C.cajan_02585,
C.cajan_02587, C.cajan_02670, C.cajan_02825, C.cajan_02923, C.cajan_03107, C.cajan_03169, C.cajan_03206, C.cajan_03255, C.cajan_03355, C.cajan_03359, C.cajan_03387, C.cajan_03454, C.cajan_03588, C.cajan_03688, C.cajan_03738, C.cajan_03763, C.cajan_03796, C.cajan_03940, C.cajan_04000, C.cajan_04137, C.cajan_04423, C.cajan_04475, C.cajan_04514, C.cajan_04559, C.cajan_04586,
C.cajan_04661, C.cajan_04799, C.cajan_04942, C.cajan_04976, C.cajan_05316, C.cajan_05317, C.cajan_05462, C.cajan_05513, C.cajan_05564, C.cajan_05611, C.cajan_05632, C.cajan_05633, C.cajan_05796, C.cajan_05804, C.cajan_05822, C.cajan_05878, C.cajan_06156, C.cajan_06253, C.cajan_06306, C.cajan_06367, C.cajan_06455, C.cajan_06481, C.cajan_06653, C.cajan_06671, C.cajan_06707,
C.cajan_06820, C.cajan_07086, C.cajan_07095, C.cajan_07130, C.cajan_07179, C.cajan_07274, C.cajan_07316, C.cajan_07565, C.cajan_07901, C.cajan_07976, C.cajan_08059, C.cajan_08060, C.cajan_08159, C.cajan_08179, C.cajan_08431, C.cajan_08452, C.cajan_08517, C.cajan_08663, C.cajan_08684, C.cajan_08732, C.cajan_08833, C.cajan_08927, C.cajan_09046, C.cajan_09101, C.cajan_09213,
C.cajan_09328, C.cajan_09392, C.cajan_09433, C.cajan_09484, C.cajan_09596, C.cajan_09599, C.cajan_09640, C.cajan_09716, C.cajan_09758, C.cajan_09792, C.cajan_09933, C.cajan_09984, C.cajan_10049, C.cajan_10339, C.cajan_10421, C.cajan_10425, C.cajan_10426, C.cajan_10542, C.cajan_10551, C.cajan_10821, C.cajan_10962, C.cajan_11011, C.cajan_11064, C.cajan_11142, C.cajan_11196,
C.cajan_11237, C.cajan_11326, C.cajan_11388, C.cajan_11473, C.cajan_11519, C.cajan_11526, C.cajan_11537, C.cajan_11649, C.cajan_11751, C.cajan_11767, C.cajan_11860, C.cajan_11942, C.cajan_11948, C.cajan_12226, C.cajan_12378, C.cajan_12515, C.cajan_12532, C.cajan_12556, C.cajan_12618, C.cajan_12620, C.cajan_12703, C.cajan_12837, C.cajan_12875, C.cajan_12936, C.cajan_13030,
C.cajan_13072, C.cajan_13091, C.cajan_13147, C.cajan_13148, C.cajan_13155, C.cajan_13164, C.cajan_13222, C.cajan_13365, C.cajan_13519, C.cajan_13574, C.cajan_13697, C.cajan_14142, C.cajan_14144, C.cajan_14368, C.cajan_14369, C.cajan_14378, C.cajan_14416, C.cajan_14431, C.cajan_14482, C.cajan_14483, C.cajan_14507, C.cajan_14607, C.cajan_14761, C.cajan_14797, C.cajan_14831,
C.cajan_14873, C.cajan_14949, C.cajan_15403, C.cajan_15423, C.cajan_15442, C.cajan_15586, C.cajan_15970, C.cajan_15999, C.cajan_16535, C.cajan_16568, C.cajan_16704, C.cajan_16763, C.cajan_16804, C.cajan_16832, C.cajan_16976, C.cajan_17056, C.cajan_17125, C.cajan_17260, C.cajan_17399, C.cajan_17436, C.cajan_17467, C.cajan_17521, C.cajan_17560, C.cajan_17612, C.cajan_17714,
C.cajan_17863, C.cajan_17916, C.cajan_18063, C.cajan_18113, C.cajan_18202, C.cajan_18215, C.cajan_18424, C.cajan_18506, C.cajan_18511, C.cajan_18584, C.cajan_18724, C.cajan_18728, C.cajan_19020, C.cajan_19121, C.cajan_19161, C.cajan_19165, C.cajan_19174, C.cajan_19215, C.cajan_19285, C.cajan_19406, C.cajan_19644, C.cajan_19705, C.cajan_19843, C.cajan_19847, C.cajan_19955,
C.cajan_19968, C.cajan_20004, C.cajan_20020, C.cajan_20114, C.cajan_20191, C.cajan_20307, C.cajan_20337, C.cajan_20386, C.cajan_20415, C.cajan_20606, C.cajan_20815, C.cajan_20900, C.cajan_20916, C.cajan_21008, C.cajan_21108, C.cajan_21150, C.cajan_21193, C.cajan_21261, C.cajan_21296, C.cajan_21314, C.cajan_21336, C.cajan_21337, C.cajan_21461, C.cajan_21498, C.cajan_21620,
C.cajan_21672, C.cajan_21684, C.cajan_21717, C.cajan_21804, C.cajan_21902, C.cajan_22296, C.cajan_22299, C.cajan_22300, C.cajan_22477, C.cajan_22554, C.cajan_22635, C.cajan_22900, C.cajan_22970, C.cajan_23001, C.cajan_23092, C.cajan_23187, C.cajan_23423, C.cajan_23686, C.cajan_23919, C.cajan_23972, C.cajan_23973, C.cajan_24006, C.cajan_24042, C.cajan_24060, C.cajan_24081,
C.cajan_24103, C.cajan_24129, C.cajan_24147, C.cajan_24215, C.cajan_24274, C.cajan_24278, C.cajan_24407, C.cajan_24586, C.cajan_24630, C.cajan_24717, C.cajan_24880, C.cajan_24974, C.cajan_25024, C.cajan_25038, C.cajan_25120, C.cajan_25214, C.cajan_25498, C.cajan_25667, C.cajan_25724, C.cajan_25836, C.cajan_25859, C.cajan_25909, C.cajan_26196, C.cajan_26199, C.cajan_26399,
C.cajan_26436, C.cajan_26600, C.cajan_26616, C.cajan_26913, C.cajan_27074, C.cajan_27122, C.cajan_27171, C.cajan_27172, C.cajan_27323, C.cajan_27367, C.cajan_27474, C.cajan_27475, C.cajan_27495, C.cajan_27510, C.cajan_27694, C.cajan_27842, C.cajan_27909, C.cajan_27995, C.cajan_28013, C.cajan_28015, C.cajan_28140, C.cajan_28143, C.cajan_28220, C.cajan_28221, C.cajan_28405,
C.cajan_28490, C.cajan_28549, C.cajan_28580, C.cajan_28717, C.cajan_28792, C.cajan_28823, C.cajan_28910, C.cajan_29087, C.cajan_29121, C.cajan_29181, C.cajan_29245, C.cajan_29273, C.cajan_29341, C.cajan_29440, C.cajan_29492, C.cajan_29536, C.cajan_29543, C.cajan_29577, C.cajan_30056, C.cajan_30096, C.cajan_30121, C.cajan_30170, C.cajan_30349, C.cajan_30353, C.cajan_30359,
C.cajan_30424, C.cajan_30504, C.cajan_30563, C.cajan_30574, C.cajan_30616, C.cajan_30711, C.cajan_30718, C.cajan_30749, C.cajan_30846, C.cajan_30868, C.cajan_31117, C.cajan_31144, C.cajan_31188, C.cajan_31209, C.cajan_31321, C.cajan_31583, C.cajan_31688, C.cajan_31758, C.cajan_31792, C.cajan_31821, C.cajan_32076, C.cajan_32234, C.cajan_32421, C.cajan_32453, C.cajan_32536,
C.cajan_32754, C.cajan_32771, C.cajan_32924, C.cajan_33195, C.cajan_33266, C.cajan_33386, C.cajan_33661, C.cajan_33695, C.cajan_33702, C.cajan_33791, C.cajan_33853, C.cajan_33865, C.cajan_33962, C.cajan_33993, C.cajan_34057, C.cajan_34059, C.cajan_34079, C.cajan_34430, C.cajan_34689, C.cajan_34763, C.cajan_34890, C.cajan_34905, C.cajan_34927, C.cajan_35141, C.cajan_35257,
C.cajan_35259, C.cajan_35378, C.cajan_35399, C.cajan_35424, C.cajan_35561, C.cajan_35602, C.cajan_35742, C.cajan_35788, C.cajan_35881, C.cajan_36367, C.cajan_36384, C.cajan_36473, C.cajan_36504, C.cajan_36601, C.cajan_36631, C.cajan_36824, C.cajan_36913, C.cajan_36920, C.cajan_36988, C.cajan_37000, C.cajan_37080, C.cajan_37158, C.cajan_37191, C.cajan_37334, C.cajan_37363,
C.cajan_37402, C.cajan_37404, C.cajan_37406, C.cajan_37411, C.cajan_37412, C.cajan_37520, C.cajan_37773, C.cajan_37835, C.cajan_38073, C.cajan_38151, C.cajan_38195, C.cajan_38222, C.cajan_38224, C.cajan_38226, C.cajan_38336, C.cajan_38343, C.cajan_38389, C.cajan_38443, C.cajan_38505, C.cajan_38586, C.cajan_38661, C.cajan_38662, C.cajan_38729, C.cajan_38932, C.cajan_39000,
C.cajan_39046, C.cajan_39087, C.cajan_39374, C.cajan_39646, C.cajan_39714, C.cajan_39724, C.cajan_39732, C.cajan_39758, C.cajan_39824, C.cajan_40020, C.cajan_40022, C.cajan_40108, C.cajan_40137, C.cajan_40189, C.cajan_40191, C.cajan_40893, C.cajan_40900, C.cajan_40960, C.cajan_41051, C.cajan_41095, C.cajan_41333, C.cajan_41428, C.cajan_41496, C.cajan_41822, C.cajan_41848,
C.cajan_41883, C.cajan_41935, C.cajan_41936, C.cajan_41951, C.cajan_42024, C.cajan_42058, C.cajan_42211, C.cajan_42284, C.cajan_42373, C.cajan_42380, C.cajan_42430, C.cajan_42675, C.cajan_42873, C.cajan_42912, C.cajan_43053, C.cajan_43186, C.cajan_43241, C.cajan_43242, C.cajan_43245, C.cajan_43302, C.cajan_43540, C.cajan_43544, C.cajan_43637, C.cajan_43640, C.cajan_43656,
C.cajan_43669, C.cajan_43874, C.cajan_44086, C.cajan_44133, C.cajan_44591, C.cajan_45019, C.cajan_45054, C.cajan_45093, C.cajan_45286, C.cajan_45329, C.cajan_45818, C.cajan_45948, C.cajan_46030, C.cajan_46153, C.cajan_46154, C.cajan_46227, C.cajan_46228, C.cajan_46231, C.cajan_46493, C.cajan_46551, C.cajan_46556, C.cajan_46634, C.cajan_46717, C.cajan_46796, C.cajan_47170,
C.cajan_47252, C.cajan_47257, C.cajan_47295, C.cajan_47355, C.cajan_47480, C.cajan_47925, C.cajan_48099, C.cajan_48170, C.cajan_48206, C.cajan_48216, C.cajan_48414, C.cajan_48477, C.cajan_48534, C.cajan_48562
